EMBL GEMs Lentzea albidocapillata NRRL B 24057: Transport, Outer Membrane
Organism: Lentzea albidocapillata NRRL B 24057
13 reactions and 1 gene.
The model file names no subsystems; reactions are grouped by the subsystem or pathway that their identifiers have in BiGG, VMH, KEGG or MetaCyc, so a group may be only a fragment of its pathway.

- 4-Hydroxybenzaldehyde [extracellular space] <-> 4-Hydroxybenzaldehyde [periplasm]. 4-hydroxybenzaldehyde transport via diffusion (extracellular to periplasm), no gene assigned.
- 4-Hydroxybenzoate [extracellular space] <-> 4-Hydroxybenzoate [periplasm]. 4-Hydroxybenzoate transport (extracellular), no gene assigned.
- Adenosine [extracellular space] <-> Adenosine [periplasm]. Adenosine transport via diffusion (extracellular to periplasm), no gene assigned.
- Arsenate [extracellular space] <-> Arsenate [periplasm]. Arsenate transporter (extracellular to periplasm), no gene assigned.
- Benzyl alcohol [periplasm] <-> Benzyl alcohol [extracellular space]. Benzyl alcohol transport via diffusion (extraorganism to periplasm), no gene assigned.
- Benzoate [extracellular space] <-> Benzoate [periplasm]. Benzoate transport via diffusion (extracellular to periplasm), no gene assigned.
- Deoxyadenosine [extracellular space] <-> Deoxyadenosine [periplasm]. Deoxyadenosine transport via diffusion (extracellular to periplasm), no gene assigned.
- Deoxycytidine [extracellular space] <-> Deoxycytidine [periplasm]. Deoxycytidine transport via diffusion (extracellular to periplasm), no gene assigned.
- 4-Hydroxyphenylacetate [extracellular space] <-> 4-Hydroxyphenylacetate [periplasm]. 4-hydroxyphenylacetate transport via diffusion (extracellular to periplasm), encoded by WP_030476644.1.
- Isobutyrate [extracellular space] <-> Isobutyrate [periplasm]. Isobutyrate transport via diffusion (extracellular to periplasm), no gene assigned.
- Inosine [extracellular space] <-> Inosine [periplasm]. Inosine transport via diffusion (extracellular to periplasm), no gene assigned.
- Protoheme [periplasm] -> Protoheme [extracellular space]. Protoheme transport irreversible out via diffusion (periplasm to extracellular), no gene assigned.
- Vanillin [extracellular space] <-> Vanillin [periplasm]. Vanillin transport via diffusion  extracellular to periplasm, no gene assigned.